Organism: Duodenibacillus massiliensis, genome GCF_928721995.1 (Betaproteobacteria); 11 of 15 orthologous groups of one pathway present.

- AccB, Biotin carboxyl carrier protein (COG0511): NXF97_RS07595 (WP_274955602.1, 154 aa)
- AccC, Biotin carboxylase (COG0439; EC 6.3.4.14): NXF97_RS07590 (WP_274955601.1, 460 aa)
  N(6)-biotinyl-L-lysyl-[protein] + hydrogencarbonate + ATP = N(6)-carboxybiotinyl-L-lysyl-[protein] + ADP + phosphate + H(+)
- AccD, Acetyl-CoA carboxylase beta subunit (COG0777; EC 6.4.1.2): NXF97_RS10145 (WP_274955897.1, 293 aa)
  hydrogencarbonate + acetyl-CoA + ATP = malonyl-CoA + ADP + phosphate + H(+)
- FabD, Malonyl CoA-acyl carrier protein transacylase (COG0331; EC 2.3.1.39): NXF97_RS02730 (WP_274956390.1, 312 aa)
  holo-[ACP] + malonyl-CoA = malonyl-[ACP] + CoA
- FabH, 3-oxoacyl-[acyl-carrier-protein] synthase III (COG0332; EC 2.3.1.41;EC 2.3.1.180): NXF97_RS02735 (WP_274956391.1, 328 aa)
  a fatty acyl-[ACP] + malonyl-[ACP] + H(+) = a 3-oxoacyl-[ACP] + holo-[ACP] + CO2; malonyl-[ACP] + acetyl-CoA + H(+) = 3-oxobutanoyl-[ACP] + CO2 + CoA
- FabG, 3-oxoacyl-[acyl-carrier-protein] reductase (COG1028; EC 1.1.1.100): NXF97_RS01985 (WP_274956276.1, 242 aa), NXF97_RS02725 (WP_274956389.1, 249 aa)
  a (3R)-hydroxyacyl-[ACP] + NADP(+) = a 3-oxoacyl-[ACP] + NADPH + H(+)
- FabA, 3-hydroxymyristoyl/3-hydroxydecanoyl-[acyl carrier protein] dehydratase (COG0764; EC 4.2.1.59): NXF97_RS01945 (WP_274956268.1, 580 aa), NXF97_RS02160 (WP_022373165.1, 149 aa)
  a (3R)-hydroxyacyl-[ACP] = a (2E)-enoyl-[ACP] + H2O
- FabI, Enoyl-[acyl-carrier-protein] reductase (COG0623; EC 1.3.1.9): NXF97_RS01690 (WP_022373640.1, 260 aa), NXF97_RS08560 (WP_274955725.1, 263 aa)
  a 2,3-saturated acyl-[ACP] + NAD(+) = a (2E)-enoyl-[ACP] + NADH + H(+)
- FabB, 3-oxoacyl-[acyl-carrier-protein] synthase (COG0304; EC 2.3.1.41): NXF97_RS01980 (WP_274956275.1, 415 aa), NXF97_RS01995 (WP_274956278.1, 394 aa), NXF97_RS02715 (WP_274956388.1, 411 aa)
  a fatty acyl-[ACP] + malonyl-[ACP] + H(+) = a 3-oxoacyl-[ACP] + holo-[ACP] + CO2
- CaiD, Enoyl-CoA hydratase/carnithine racemase (COG1024; EC 4.2.1.17;EC 4.2.1.149): NXF97_RS06015 (WP_274955475.1, 253 aa)
  (1) a 4-saturated-(3S)-3-hydroxyacyl-CoA = a (3E)-enoyl-CoA + H2O. (2) a (3S)-3-hydroxyacyl-CoA = a (2E)-enoyl-CoA + H2O; (R)-carnitinyl-CoA = crotonobetainyl-CoA + H2O
- AcpP, Acyl carrier protein (COG0236): NXF97_RS01955 (WP_274956270.1, 86 aa), NXF97_RS01960 (WP_274956271.1, 87 aa), NXF97_RS02720 (WP_074009976.1, 79 aa)
Not found in this genome: AccA (COG0825), PaaJ (COG0183), FadB (COG1250), CaiA (COG1960)

Pathway or system: Fatty acids biosynthesis.
